Predicted complex FAABTP-OPA3-PCDHB1-TMEM154 and others
Organism: Homo sapiens
Complex Portal accession: CPX-15779

Components:
TMEM154 (Galvanin, UniProt Q6P9G4)
TPCN2 (Two pore channel protein 2, UniProt Q8NHX9)
FAABTP (Transmembrane protein 19, UniProt Q96HH6)
TMEM175 (Endosomal/lysosomal proton channel TMEM175, UniProt Q9BSA9)
OPA3 (Optic atrophy 3 protein, UniProt Q9H6K4)
PCDHB1 (Protocadherin beta-1, UniProt Q9Y5F3)

hu.MAP: huMAP3_11776.1
Evidence: machine learning method evidence used in automatic assertion (ECO:0008004)